Organism: Homo sapiens

Components:
RARRES1 (Retinoic acid receptor responder protein 1, UniProt P49788)
GABPA (GA-binding protein alpha chain, UniProt Q06546)
GABPB1 (GA-binding protein subunit beta-1, UniProt Q06547)
GABPB2 (GA-binding protein subunit beta-2, UniProt Q8TAK5)

hu.MAP: huMAP3_14204.1
Evidence: machine learning method evidence used in automatic assertion (ECO:0008004)

Complex: Predicted complex GABPA-GABPB1-GABPB2-RARRES1
Complex Portal accession: CPX-14029